Protein glycosylation in Sphingomonas alpina

Class: Protein modification. Proteins placed by automatic annotation (unreviewed entries).

Other members. Genes: H3Z74_14810 (A0A7H0LEE4)
